Lipid IV(A) biosynthesis in Endozoicomonas numazuensis

Class: Glycolipid biosynthesis. Proteins placed by automatic annotation (unreviewed entries).

Sub-pathway: lipid IV(A) from (3R)-3-hydroxytetradecanoyl-[acyl-carrier-protein] and UDP-N-acetyl-alpha-D-glucosamine
Step 1 of 6: acyl-[acyl-carrier-protein]--UDP-N-acetylglucosamine O-acyltransferase (EC 2.3.1.129). Genes: lpxA (GZ78_09040, A0A081NH79)
  a (3R)-hydroxyacyl-[ACP] + UDP-N-acetyl-alpha-D-glucosamine = a UDP-3-O-[(3R)-3-hydroxyacyl]-N-acetyl-alpha-D-glucosamine + holo-[ACP] [RHEA:67812]
Step 2 of 6: UDP-3-O-acyl-N-acetylglucosamine deacetylase (EC 3.5.1.108). Genes: lpxC (GZ78_18890, A0A081NE84)
  a UDP-3-O-[(3R)-3-hydroxyacyl]-N-acetyl-alpha-D-glucosamine + H2O = a UDP-3-O-[(3R)-3-hydroxyacyl]-alpha-D-glucosamine + acetate [RHEA:67816]
Step 4 of 6: UDP-2,3-diacylglucosamine diphosphatase (EC 3.6.1.54). Genes: lpxH (GZ78_23225, A0A081NCJ3)
  UDP-2-N,3-O-bis[(3R)-3-hydroxytetradecanoyl]-alpha-D-glucosamine + H2O = 2-N,3-O-bis[(3R)-3-hydroxytetradecanoyl]-alpha-D-glucosaminyl 1-phosphate + UMP + 2 H(+) [RHEA:25213]
